Phytohormone action > auxin > biosynthesis > indole-3-pyruvic acid (IPyA) pathway
Allium sativum, MapMan bin assignment (PLAZA 5.0)

Identifier: 11.2.1.1
Parent bin: Phytohormone action > auxin > biosynthesis
Child terms with annotated genes: Phytohormone action > auxin > biosynthesis > indole-3-pyruvic acid (IPyA) pathway > tryptophan aminotransferase (5); Phytohormone action > auxin > biosynthesis > indole-3-pyruvic acid (IPyA) pathway > flavin-dependent monooxygenase (YUCCA) (31)

Phytohormone action > auxin > biosynthesis > indole-3-pyruvic acid (IPyA) pathway > tryptophan aminotransferase (5):
- Asa0G05369
- Asa2G06831
- Asa7G01498
- Asa7G01499
- Asa7G01500

Phytohormone action > auxin > biosynthesis > indole-3-pyruvic acid (IPyA) pathway > flavin-dependent monooxygenase (YUCCA) (31):
- Asa0G00609
- Asa0G01058
- Asa0G01059
- Asa0G01152
- Asa0G03474
- Asa1G01603
- Asa1G01604
- Asa1G04195
- Asa2G01873
- Asa2G02211
- Asa3G01542
- Asa3G01829
- Asa3G01830
- Asa3G01832
- Asa4G05174
- Asa5G01162
- Asa5G02100
- Asa5G03493
- Asa5G05156
- Asa6G01973
- Asa6G02575
- Asa6G02576
- Asa6G02577
- Asa6G04803
- Asa6G05996
- Asa7G00434
- Asa7G01650
- Asa7G04247
- Asa7G04248
- Asa8G00595
- Asa8G00596
